Chlorella Ohadii GEM (fayazsoleymani/c_ohadii_GEM): folate transformations III (E. coli)
Organism: Chlorella ohadii
13 reactions and 16 genes.

reaction | equation | compartment | EC | gene rule | PMID
5-formyltetrahydrofolate cycloligase;5-formyltetrahydrofolate cyclo-ligase;5,10-methenyltetrahydrofolate synthetase | ATP + N5-Formyl-THF-Glu-N => ADP + phosphate + 5-10-METHENYL-THF-GLU-N | mitochondrion | 6.3.3.2 | KAI7841249.1 | -
NADP-dependent methylenetetrahydrofolate dehydrogenase;NADP+-dependent methylenetetrahydrofolate dehydrogenase;NADP-dependent methylene tetrahydrofolate dehydrogenase;5,10-methylenetetrahydrofolate:NADP+ oxidoreductase_mitochondrion | NADPH + 5-10-METHENYL-THF-GLU-N => NADP+ + METHYLENE-THF-GLU-N | mitochondrion | - | KAI7845206.1 | -
glycine decarboxylase;glycine cleavage complex;gcv system | METHYLENE-THF-GLU-N + ammonium + CO2 + NADH => THF-GLU-N + glycine + NAD+ | mitochondrion | 1.4.1.27 | (KAI7835395.1 and KAI7843212.1 and KAI7843213.1) or KAI7846106.1 | -
serine hydroxymethyltransferase;5,10-methylenetetrahydrofolate:glycine hydroxymethyltransferase | glycine + H2O + METHYLENE-THF-GLU-N => THF-GLU-N + L-serine | mitochondrion | 2.1.2.1 | KAI7844416.1 or (KAI7836287.1 and KAI7846072.1) | -
serine hydroxymethyltransferase;5,10-methylenetetrahydrofolate:glycine hydroxymethyltransferase | THF-GLU-N + L-serine => glycine + H2O + METHYLENE-THF-GLU-N | mitochondrion | - | KAI7844416.1 or (KAI7836287.1 and KAI7846072.1) | - Closed in the default model.
methenyltetrahydrofolate cyclohydrolase;methenyl tetrahydrofolate cyclohydrolase;5,10-methenyl-tetrahydropteroyl-[gamma-Glu] 5-hydrolase (decyclizing);5,10-methenyltetrahydrofolate 5-hydrolase (decyclizing) | H+ + FORMYL-THF-GLU-N => 5-10-METHENYL-THF-GLU-N + H2O | cytoplasm | - | KAI7838192.1 and KAI7845704.1 | -
NADP-dependent methylenetetrahydrofolate dehydrogenase;NADP+-dependent methylenetetrahydrofolate dehydrogenase;NADP-dependent methylene tetrahydrofolate dehydrogenase;5,10-methylenetetrahydrofolate:NADP+ oxidoreductase | 5-10-METHENYL-THF-GLU-N + NADPH => METHYLENE-THF-GLU-N + NADP+ | cytoplasm | - | KAI7838192.1 and KAI7845704.1 | -
5,10-methylenetetrahydrofolate reductase;methylene tetrahydrofolate reductase | METHYLENE-THF-GLU-N + NADH + H+ => 5-METHYL-THF-GLU-N + NAD+ | cytoplasm | 1.5.1.20 | KAI7836906.1 | -
methionine synthase;cob(I)alamin-dependent methionine synthase | 5-METHYL-THF-GLU-N + L-homocysteine => THF-GLU-N + L-methionine | cytoplasm | 2.1.1.13 | KAI7837900.1 or KAI7838967.1 | -
serine hydroxymethyltransferase;5,10-methylenetetrahydrofolate:glycine hydroxymethyltransferase_cytoplasm | L-serine + THF-GLU-N => glycine + METHYLENE-THF-GLU-N + H2O | cytoplasm | - | KAI7844416.1 or KAI7836287.1 | - Closed in the default model.
thymidylate synthase;5,10-methylenetetrahydrofolate:dUMP C-methyltransferase;dTMP synthase | dUMP + METHYLENE-THF-GLU-N => DIHYDROFOLATE-GLU-N + dTMP | cytoplasm | 2.1.1.45 | KAI7835631.1 or KAI7835628.1 | -
dihydrofolate reductase | DIHYDROFOLATE-GLU-N + NADPH + H+ => NADP+ + THF-GLU-N | cytoplasm | 1.5.1.3 | KAI7835631.1 or KAI7835628.1 | -
methenyltetrahydrofolate cyclohydrolase;methenyl tetrahydrofolate cyclohydrolase;5,10-methenyl-tetrahydropteroyl-[gamma-Glu] 5-hydrolase (decyclizing);5,10-methenyltetrahydrofolate 5-hydrolase (decyclizing)_mitochondrion | FORMYL-THF-GLU-N + H+ => H2O + 5-10-METHENYL-THF-GLU-N | mitochondrion | - | KAI7845206.1 | -